Gluconeogenesis in Mycolicibacterium tokaiense

Class: Carbohydrate biosynthesis. Proteins placed by automatic annotation (unreviewed entries).

Member: phosphoenolpyruvate carboxykinase (GTP) (EC 4.1.1.32). Genes: pckG (NCTC10821_03750, A0A378THC7)
  oxaloacetate + GTP = phosphoenolpyruvate + GDP + CO2 [RHEA:10388]
Member: fructose-bisphosphatase (EC 3.1.3.11). Genes: glpX (NCTC10821_04299, A0A378TLV4)
  beta-D-fructose 1,6-bisphosphate + H2O = beta-D-fructose 6-phosphate + phosphate [RHEA:11064]
Member: pyruvate, water dikinase (EC 2.7.9.2). Genes: ppsA_4 (NCTC10821_05916, A0A378TQ49)
  pyruvate + ATP + H2O = phosphoenolpyruvate + AMP + phosphate + 2 H(+) [RHEA:11364]
Member: glucose-6-phosphate isomerase (EC 5.3.1.9). Genes: pgi (NCTC10821_02002, A0A378TCJ9)
  alpha-D-glucose 6-phosphate = beta-D-fructose 6-phosphate [RHEA:11816]
Member: triose-phosphate isomerase (EC 5.3.1.1). Genes: tpiA_2 (NCTC10821_00364, A0A378T7S6), tpiA_1 (NCTC10821_00329, A0A378TBE0)
  D-glyceraldehyde 3-phosphate = dihydroxyacetone phosphate [RHEA:18585]
Member: pyruvate carboxylase (EC 6.4.1.1). Genes: cfiB (NCTC10821_00779, A0A378T8Y4)
  hydrogencarbonate + pyruvate + ATP = oxaloacetate + ADP + phosphate + H(+) [RHEA:20844]
